# RNA processing > RNA surveillance > mRNA deadenylation-dependent decay > mRNA decapping complex > hydrolase component DCP2

Organism: Populus trichocarpa
Source: MapMan bin assignment (PLAZA 5.0)

Genes assigned to this bin (2):
- LOC7479883 (mRNA-decapping enzyme subunit 2)
- LOC7458661 (mRNA-decapping enzyme subunit 2)

Identifier: 16.4.2.2.2
Parent bin: RNA processing > RNA surveillance > mRNA deadenylation-dependent decay > mRNA decapping complex
